Tryptophan metabolism - Neomoorella humiferrea
KEGG pathway mhui00380
Organism: Neomoorella humiferrea (Prokaryotes > Bacteria > Clostridia > Neomoorella)
Projected from a reference pathway through KEGG orthologs, so not all of it need apply to this organism.
Only part of this genome's gene assignments is listed here.
Class: Metabolism > Amino acid metabolism

[Reactions]
- 2-Oxoadipate => Glutaryl-CoA. 2-Oxoadipate + CoA + NAD+ <=> Glutaryl-CoA + CO2 + NADH + H+ (R01933, EC 1.2.1.-). Catalysed by dihydrolipoyl dehydrogenase: lpd (MHLNE_17830).
